Ether lipid biosynthesis in Monopterus albus

Class: Glycerolipid metabolism. Proteins placed by automatic annotation (unreviewed entries).

Member: alkylglycerone-phosphate synthase (EC 2.5.1.26). Genes: ENSMALG00000009895.1 (A0A3Q3QJI0)
  a long chain fatty alcohol + a 1-acylglycerone 3-phosphate = a 1-O-alkylglycerone 3-phosphate + a long-chain fatty acid + H(+) [RHEA:36171]
  1-hexadecanoylglycerone 3-phosphate + a long-chain fatty acid = a 1-acylglycerone 3-phosphate + hexadecanoate [RHEA:40727]
  1-hexadecanoylglycerone 3-phosphate + hexadecan-1-ol = 1-O-hexadecylglycerone 3-phosphate + hexadecanoate + H(+) [RHEA:40659]
